Organism: Drosophila melanogaster

Receptors in cell-cell communication lists:
- CG9095: listed by FlyPhoneDB2; other; moderate rank; prediction
- mys (Integrin beta-PS): listed by FlyPhoneDB2; other; moderate rank; prediction

Ligand: Spn27A
Protein name: Serine protease inhibitor 27A